Organism: Cucumis sativus
Source: CucumberCyc enzyme list, placed on PMN pathways by enzyme name (computationally predicted pathway/genome database)

Reaction steps:
1. geranylgeranyl diphosphate => (-)-ent-copalyl diphosphate (EC 5.5.1.13)
   enzyme: ent-copalyl diphosphate synthase, encoded by Cucsa.184580
2. (-)-ent-copalyl diphosphate => diphosphate + ent-kaurene (EC 4.2.3.19)
   enzyme: ent-kaurene synthase, encoded by Cucsa.239940
3. H+ + ent-kaurene + dioxygen + NADPH => H2O + NADP+ + ent-kaurenol (EC 1.14.13.78)
   enzyme: ent-kaur-16-ene oxidase, encoded by Cucsa.123350
4. ent-kaurenol + NADPH + H+ + dioxygen => ent-kaurenal + NADP+ + 2 H2O (EC 1.14.13.78)
   enzyme: ent-kaurenol 19-dehydrogenase, encoded by Cucsa.123350
5. ent-kaurenal + NADPH + dioxygen => ent-kaur-16-en-19-oate + NADP+ + H2O (EC 1.14.13.78)
   enzyme: ent-kaurenal 19-hydroxylase, encoded by Cucsa.123350
6. H+ + ent-kaur-16-en-19-oate + dioxygen + NADPH => ent-7α-hydroxykaur-16-en-19-oate + H2O + NADP+ (EC 1.14.13.79)
   enzyme: ent-kaurenoate monooxygenase, encoded by Cucsa.257180, Cucsa.362440, Cucsa.029190
7. ent-7α-hydroxykaur-16-en-19-oate + NADPH + H+ + dioxygen => gibberellin A12-aldehyde + NADP+ + 2 H2O (EC 1.14.13.79)
   no enzyme is linked to this step in the database
8. gibberellin A12-aldehyde + NADPH + dioxygen => gibberellin A12 + NADP+ + H2O (EC 1.14.13.79)
   enzyme: GA12-aldehyde monooxygenase, encoded by Cucsa.257180, Cucsa.362440, Cucsa.029190

Genes (6): Cucsa.184580, Cucsa.239940, Cucsa.123350, Cucsa.257180, Cucsa.362440, Cucsa.029190

Pathway name: superpathway of gibberellin GA12 biosynthesis

Identifier: PWY-5053
Pathway class: Gibberellin and Gibberellin Precursor Biosynthesis
Sub-pathways: GA12 biosynthesis; ent-kaurene biosynthesis I
Linked pathways: geranylgeranyl diphosphate -> geranylgeranyl diphosphate biosynthesis
Evidence in the reference record: computational

Summary (from the reference record of this pathway):
Note: The existence of this superpathway in poplar has been computationally predicted. A preliminary review by a curator indicates that the pathway might be relevant in poplar. Most importantly, GA12, which is derived from ent-kaurene, and many of its downstream products have been detected in Populus species [PMID 10888850, 11941469, 11867101, 19228336] and the steps of GA12 biosynthesis appear to be conserved among higher plants [PMID 16236158]. In addition, there is evidence for the transcription of a putative ent-copalyl diphosphate synthase in Populus tremula [PMID 16236158]. Nevertheless, the existence of this pathway in poplar has not been experimentally verified. For more information on the pathway please refer to the corresponding PlantCyc pathway linked to this page and please refer to the component subpathways linked to this pathway.
